Organism: Halostreptopolyspora alba. Proteins placed by automatic annotation (unreviewed entries).

Other members. Genes: pafA (EFW17_02780, A0A3N0EG49), pup (EFW17_02765, A0A3N0EGB3), prcB (EFW17_02770, A0A3N0EGL3), prcA (EFW17_02775, A0A3N0EH70)

Pathway: proteasomal Pup-dependent pathway (protein degradation) in Halostreptopolyspora alba.
